# Solute transport > carrier-mediated transport > potassium/sodium cation transporter (HKT)

Organism: Salvia bowleyana
Source: MapMan bin assignment (PLAZA 5.0)

Genes assigned to this bin (3):
- SalBow5G5420
- SalBow5G5225
- SalBow6G2778

Identifier: 24.2.19
Parent bin: Solute transport > carrier-mediated transport
